EMBL GEMs Aeromonas simiae CIP 107798: Tyrosine, Tryptophan, and Phenylalanine Metabolism
Organism: Aeromonas simiae CIP 107798
19 reactions and 22 genes.
The model file names no subsystems; reactions are grouped by the subsystem or pathway that their identifiers have in BiGG, VMH, KEGG or MetaCyc, so a group may be only a fragment of its pathway.

- D-Erythrose 4-phosphate + H2O + Phosphoenolpyruvate → 2-Dehydro-3-deoxy-D-arabino-heptonate 7-phosphate + Phosphate in the cytosol. 3-deoxy-D-arabino-heptulosonate 7-phosphate synthetase (EC 2.5.1.54), encoded by WP_042045275.1 or WP_042045751.1 or WP_042047394.1 or WP_042049082.1.
- 2-Dehydro-3-deoxy-D-arabino-heptonate 7-phosphate → 3-Dehydroquinate + Phosphate in the cytosol. 3-dehydroquinate synthase (EC 4.2.3.4), encoded by WP_042048705.1.
- 3-Dehydroquinate → 3-Dehydroshikimate + H2O in the cytosol. 3-dehydroquinate dehydratase, irreversible (EC 4.2.1.10), encoded by WP_042048299.1.
- 3-Dehydroshikimate + H+ + NADPH ⇌ NADP+ + Shikimate in the cytosol. Shikimate dehydrogenase (EC 1.1.1.282), encoded by WP_042045915.1.
- ATP + Shikimate → ADP + H+ + Shikimate 5-phosphate in the cytosol. Shikimate kinase (EC 2.7.1.71), encoded by WP_042048704.1.
- Phosphoenolpyruvate + Shikimate 5-phosphate ⇌ 5-O-(1-Carboxyvinyl)-3-phosphoshikimate + Phosphate in the cytosol. 3-phosphoshikimate 1-carboxyvinyltransferase (EC 2.5.1.19), encoded by WP_042045276.1.
- 5-O-(1-Carboxyvinyl)-3-phosphoshikimate → Chorismate + Phosphate in the cytosol. Chorismate synthase (EC 4.2.3.5), encoded by WP_042046513.1.
- Chorismate + L-Glutamine → Anthranilate + L-Glutamate + H+ + Pyruvate in the cytosol. Anthranilate synthase (EC 4.1.3.27), encoded by WP_042049078.1 and WP_042049081.1.
- Anthranilate + 5-Phospho-alpha-D-ribose 1-diphosphate → Diphosphate + N-(5-Phospho-D-ribosyl)anthranilate in the cytosol. Anthranilate phosphoribosyltransferase (EC 2.4.2.18), encoded by WP_042049078.1.
- N-(5-Phospho-D-ribosyl)anthranilate → 1-(2-Carboxyphenylamino)-1-deoxy-D-ribulose 5-phosphate in the cytosol. Phosphoribosylanthranilate isomerase (irreversible) (EC 5.3.1.24), encoded by WP_042049076.1.
- 1-(2-Carboxyphenylamino)-1-deoxy-D-ribulose 5-phosphate + H+ → C'-(3-Indolyl)-glycerol 3-phosphate + CO2 + H2O in the cytosol. Indole-3-glycerol-phosphate synthase (EC 4.1.1.48), encoded by WP_042049076.1.
- C'-(3-Indolyl)-glycerol 3-phosphate + L-Serine → Glyceraldehyde 3-phosphate + H2O + L-Tryptophan in the cytosol. Tryptophan synthase (indoleglycerol phosphate) (EC 4.2.1.20), encoded by WP_042049073.1 and WP_042049074.1.
- C'-(3-Indolyl)-glycerol 3-phosphate → Glyceraldehyde 3-phosphate + Indole in the cytosol. Tryptophan synthase (indoleglycerol phosphate) (EC 4.2.1.20), encoded by WP_042049073.1 and WP_042049074.1.
- Indole + L-Serine → H2O + L-Tryptophan in the cytosol. Tryptophan synthase (indole) (EC 4.2.1.20), encoded by WP_042049073.1 and WP_042049074.1.
- 2-Oxoglutarate + L-Phenylalanine ⇌ L-Glutamate + Phenylpyruvate in the cytosol. Phenylalanine transaminase (EC 2.6.1.9), encoded by WP_042045653.1 or WP_042045973.1 or WP_042046752.1 or WP_042048372.1 or WP_042048976.1.
- 2-Oxoglutarate + L-Tyrosine ⇌ 3-(4-Hydroxyphenyl)pyruvate + L-Glutamate in the cytosol. Tyrosine transaminase (EC 2.6.1.1, 2.6.1.5, 2.6.1.57), encoded by WP_042045653.1 or WP_042045973.1 or WP_042048372.1.
- Chorismate → Prephenate in the cytosol. Chorismate mutase (EC 5.4.99.5), encoded by WP_042045354.1 or WP_042045840.1 or WP_042049082.1.
- NAD+ + Prephenate → 3-(4-Hydroxyphenyl)pyruvate + CO2 + NADH in the cytosol. Prephenate dehydrogenase (EC 1.3.1.12), encoded by WP_042045840.1.
- H+ + Prephenate → CO2 + H2O + Phenylpyruvate in the cytosol. Prephenate dehydratase (EC 4.2.1.91), encoded by WP_042045354.1.

Genes: WP_042049078.1, WP_042049081.1, WP_042045354.1, WP_042045840.1, WP_042049082.1, WP_042046513.1, WP_042045275.1, WP_042045751.1, WP_042047394.1, WP_042048705.1, WP_042048299.1, WP_042049076.1, WP_042045653.1, WP_042045973.1, WP_042046752.1, WP_042048372.1, WP_042048976.1, WP_042045276.1, WP_042045915.1, WP_042048704.1, WP_042049073.1, WP_042049074.1